One subsystem of AGORA2 Corynebacterium phoceense DSM 100570, a genome-scale metabolic model of Corynebacterium phoceense DSM 100570, version 2.01: 43 reactions and 18 genes.

- N-Acetyl-D-glucosamine(anhydrous)N-Acetylmuramyl-tripeptide + Water → L-alanine-D-glutamate-meso-2,6-diaminoheptanedioate + N-Acetyl-D-glucosamine(anhydrous)N-Acetylmuramic acid in the cytosol. N-Acetyl-D-glucosamine(anhydrous)N-Acetylmuramyl-tripeptide amidase, encoded by BN9444_RS10150.
- N-Acetyl-D-glucosamine(anhydrous)N-Acetylmuramyl-tetrapeptide + Water → L-alanine-D-glutamate-meso-2,6-diaminoheptanedioate-D-alanine + N-Acetyl-D-glucosamine(anhydrous)N-Acetylmuramic acid in the cytosol. N-Acetyl-D-glucosamine(anhydrous)N-Acetylmuramyl-tetrapeptide amidase, encoded by BN9444_RS10150.
- 1,6-anhydrous-N-Acetylmuramyl-tripeptide + Water → L-alanine-D-glutamate-meso-2,6-diaminoheptanedioate + 1,6-anhydrous-N-Acetylmuramate in the cytosol. anhydrous-N-Acetylmuramyl-tripeptide amidase, encoded by BN9444_RS10150.
- 1,6-anhydrous-N-Acetylmuramyl-tetrapeptide + Water → L-alanine-D-glutamate-meso-2,6-diaminoheptanedioate-D-alanine + 1,6-anhydrous-N-Acetylmuramate in the cytosol. anhydrous-N-Acetylmuramyl-tetrapeptide amidase, encoded by BN9444_RS10150.
- N-Acetyl-beta-D-mannosaminyl-1,4-N-acetyl-D- glucosaminyldiphosphoundecaprenol + 45 CDPglycerol ⇌ 45 CMP + 45 proton + Prenol-45n teichoic acid in the cytosol. CDP-glycerol polyglycerophosphate glycerophosphotransferase, no gene assigned. MetaNetX MNXR28650.
- 45 D-alanine + 45 ATP + Prenol-45n teichoic acid → 45 AMP + 45 Water + 45 Diphosphate + Prenol-45n teichoic acid-alanine substituted in the cytosol. D-alanine-polyphosphoribitol ligase, no gene assigned. MetaNetX MNXR28649.
- Peptidoglycan polymer (n-1 subunits) + Prenol-45n teichoic acid-alanine substituted ⇌ glycerol teichoic acid (n=45), linked, D-ala substituted + Undecaprenyl phosphate in the cytosol. Teichoic acid D-alanine substituted export, no gene assigned. MetaNetX MNXR28654.
- UDP-N-acetyl-alpha-D-glucosamine(2-) + Undecaprenyl phosphate → UMP + Undecaprenyl diphospho N-acetyl-glucosamine in the cytosol. UDP-N-acetylglucosamine:undecaprenylphosphate N-acetylglucosamine -1-phosphate transferase (EC 2.7.8.33), encoded by BN9444_RS07200. MetaNetX MNXR81467.
- Water + 30 UDP-N-acetyl-D-galactosamine(2-) + 30 UDPglucose ⇌ minor teichoic acid (acetylgalactosamine glucose phosphate, n=30) + 30 UDP + 30 UMP in the cytosol. Minor teichoic acid synthesis (n=30), no gene assigned. MetaNetX MNXR84311.
- UDP-N-acetylmuramoyl-L-alanyl-gamma-D-glutamyl-L-lysyl-D-alanyl-D-alanine + Undecaprenyl phosphate → Undecaprenyl-diphospho-N-acetylmuramoyl-L-alanyl-gamma-D-glutamyl-L-lysyl-D-alanyl-D-alanine + UMP in the cytosol. phospho-N-acetylmuramoyl-pentapeptide-transferase (gamma-glutamate) (EC 2.7.8.13), encoded by mraY [BN9444_RS11030]. MetaNetX MNXR55822.
- Undecaprenyl-diphospho-N-acetylmuramoyl-L-alanyl-gamma-D-glutamyl-L-lysyl-D-alanyl-D-alanine + UDP-N-acetyl-alpha-D-glucosamine(2-) → proton + Undecaprenyl-diphospho-N-acetylmuramoyl-(N-acetylglucosamine)-L-alanyl-gamma-D-glutamyl-L-lysyl-D-alanyl-D-alanine + UDP in the cytosol. UDP-N-acetylglucosamine-N-acetylmuramyl-(pentapeptide)pyrophosphoryl-undecaprenol N-acetylglucosamine transferase (EC 2.4.1.227), encoded by murG [BN9444_RS11015]. MetaNetX MNXR55984.
- ATP + Ammonium + Undecaprenyl-diphospho-N-acetylmuramoyl-(N-acetylglucosamine)-L-alanyl-gamma-D-glutamyl-L-lysyl-D-alanyl-D-alanine → ADP + proton + hydrogenphosphate + Undecaprenyl-diphospho-N-acetylmuramoyl-(N-acetylglucosamine)-L-alanyl-D-isoglutaminyl-L-lysyl-D-alanyl-D-alanine in the cytosol. glutamine synthetase (uaaGgla) (EC 6.3.1.2), encoded by glnA [BN9444_RS11265] or BN9444_RS11325. MetaNetX MNXR83020.
- Undecaprenyl phosphate + UDP-N-acetylmuramoyl-L-alanyl-D-glutamyl-meso-2,6-diaminopimeloyl-D-alanyl-D-alanine → Undecaprenyl-diphospho-N-acetylmuramoyl-L-alanyl-D-glutamyl-meso-2,6-diaminopimeloyl-D-alanyl-D-alanine + UMP in the cytosol. phospho-N-acetylmuramoyl-pentapeptide-transferase (meso-2,6-diaminopimelate) (EC 2.7.8.13), encoded by mraY [BN9444_RS11030]. MetaNetX MNXR4101.
- UDP-N-acetyl-alpha-D-glucosamine(2-) + Undecaprenyl-diphospho-N-acetylmuramoyl-L-alanyl-D-glutamyl-meso-2,6-diaminopimeloyl-D-alanyl-D-alanine → proton + Undecaprenyl-diphospho-N-acetylmuramoyl-(N-acetylglucosamine)-L-ala-D-glu-meso-2,6-diaminopimeloyl-D-ala-D-ala + UDP in the cytosol. UDP-N-acetylglucosamine-N-acetylmuramyl-(pentapeptide)pyrophosphoryl-undecaprenol N-acetylglucosamine transferase (EC 2.4.1.227), encoded by murG [BN9444_RS11015]. MetaNetX MNXR55985.
- ATP + Ammonium + Undecaprenyl-diphospho-N-acetylmuramoyl-(N-acetylglucosamine)-L-ala-D-glu-meso-2,6-diaminopimeloyl-D-ala-D-ala → ADP + proton + hydrogenphosphate + Undecaprenyl-diphospho-N-acetylmuramoyl-(N-acetylglucosamine)-L-alanyl-D-glutaminyl-meso-2,6-diaminopimeloyl-D-alanyl-D-alanine in the cytosol. glutamine synthetase (uaagmda) (EC 6.3.1.2), encoded by glnA [BN9444_RS11265] or BN9444_RS11325. MetaNetX MNXR83021.
- Peptidoglycan polymer (n-1 subunits) + proton + Undecaprenyl-diphospho-N-acetylmuramoyl-(N-acetylglucosamine)-L-ala-D-glu-meso-2,6-diaminopimeloyl-D-ala-D-ala → Peptidoglycan polymer (n subunits) + Carbon dioxide + Undecaprenyl diphosphate in the cytosol. Peptidoglycan subunit synthesis, encoded by BN9444_RS04105. MetaNetX MNXR67415.
- Water + Undecaprenyl diphosphate → proton + hydrogenphosphate + Undecaprenyl phosphate in the cytosol. undecaprenyl-diphosphatase (EC 3.6.1.27), encoded by BN9444_RS08705. MetaNetX MNXR55989.
- Peptidoglycan polymer (n-1 subunits) + Prenol-45n teichoic acid-glucose substituted ⇌ glycerol teichoic acid (n=45), linked, glucose substituted + Undecaprenyl phosphate in the cytosol. Teichoic acid glucose substituted export, no gene assigned. MetaNetX MNXR28653.
- Peptidoglycan polymer (n-1 subunits) + Prenol-45n teichoic acid ⇌ glycerol teichoic acid (n=45), linked, unsubstituted + Undecaprenyl phosphate in the cytosol. Teichoic acid unsubstituted export, no gene assigned. MetaNetX MNXR28652.
- Prenol-45n teichoic acid + 45 UDPglucose ⇌ 45 proton + Prenol-45n teichoic acid-glucose substituted + 45 UDP in the cytosol. Polyglycerol-phosphate alpha-glucosyltransferase, no gene assigned. MetaNetX MNXR80491.
- Acetyl-CoA + D-Glucosamine 1-phosphate → N-Acetyl-D-glucosamine 1-phosphate + Coenzyme A + proton in the cytosol. glucosamine-1-phosphate N-acetyltransferase (EC 2.3.1.157), encoded by BN9444_RS05715 and BN9444_RS05715. MetaNetX MNXR2417.
- ATP + Ammonium + Undecaprenyl-diphospho-N-acetylmuramoyl-(N-acetylglucosamine)-L-alanyl-D-glutamyl-L-lysyl-D-alanyl-D-alanine → ADP + proton + hydrogenphosphate + Undecaprenyl-diphospho-N-acetylmuramoyl-(N-acetylglucosamine)-L-alanyl-D-glutaminyl-L-lysyl-D-alanyl-D-alanine in the cytosol. glutamine synthetase (uaaAgld) (EC 6.3.1.2), encoded by glnA [BN9444_RS11265] or BN9444_RS11325. MetaNetX MNXR83019.
- Water + two disacharide linked murein units, pentapeptide crosslinked tetrapeptide (A2pm->D-ala) (middle of chain) ⇌ D-alanine + two disacharide linked murein units, tetrapeptide corsslinked tetrapeptide (A2pm->D-ala) (middle of chain) in the cytosol. murein D,D-carboxypeptidase (murein5px4p) (periplasm), encoded by dacB [BN9444_RS00660] or BN9444_RS06050.
- Water + two linked disacharide pentapeptide and tetrapeptide murein units (uncrosslinked, middle of chain) ⇌ D-alanine + two linked disacharide tetrapeptide murein units (uncrosslinked, middle of chain) in the cytosol. murein D,D-carboxypeptidase (murein5p4p) (periplasm), encoded by dacB [BN9444_RS00660] or BN9444_RS06050.
- 24 D-alanine + 24 ATP + Stearoyllipoteichoic acid (n=24), linked, unsubstituted → 24 AMP + 24 Water + 24 Diphosphate + Stearoyllipoteichoic acid (n=24), linked, D-alanine substituted in the cytosol. Stearoyl-lipoteichoic acid synthesis n=24 unlinked D-alanine substituted, no gene assigned. MetaNetX MNXR28775.
- Water + two disacharide linked murein units, tetrapeptide corsslinked tetrapeptide (A2pm->D-ala) (middle of chain) ⇌ two linked disacharide tetrapeptide murein units (uncrosslinked, middle of chain) in the cytosol. murein D,D-endopeptidase (murein4px4p) (periplasm), encoded by BN9444_RS06050 or dacB [BN9444_RS00660].
- Water + three disacharide linked murein units (tetrapeptide crosslinked tetrapeptide (A2pm->D-ala) & tetrapeptide corsslinked tetrapepti... <Preview truncated at 128 characters> ⇌ three disacharide linked murein units (tetrapeptide crosslinked tetrapeptide (A2pm->D-ala), one uncrosslinked tetrapaptide) (mid... <Preview truncated at 128 characters> in the cytosol. murein D,D-endopeptidase (murein4px4px4p) (periplasm), encoded by BN9444_RS06050 or dacB [BN9444_RS00660].
- D-Glucosamine 1-phosphate ⇌ D-Glucosamine 6-phosphate in the cytosol. phosphoglucosamine mutase (EC 5.4.2.10), encoded by glmM [BN9444_RS00175]. MetaNetX MNXR4183.
- 1,2-Diacyl-sn-glycerol (dioctadecanoyl, n-C18:0) + UDPglucose → proton + Monoglucosyl-1,2 distearoylglycerol + UDP in the cytosol. Stearoyl-UDP-glucosyltransferase monoglucosyl, no gene assigned. MetaNetX MNXR94335.
- Monoglucosyl-1,2 distearoylglycerol + UDPglucose → Diglucosyl-1,2 distearoylglycerol + proton + UDP in the cytosol. Stearoyl-UDP-glucosyltransferase diglucosyl, no gene assigned. MetaNetX MNXR80518.
- 24 CDPglycerol + Diglucosyl-1,2 distearoylglycerol ⇌ 24 CMP + 24 proton + Stearoyllipoteichoic acid (n=24), linked, unsubstituted in the cytosol. stearoyl-lipoteichoic acid synthesis (n=24), linked, unsubstituted (EC 2.7.8.12), no gene assigned. MetaNetX MNXR28748.
- Stearoyllipoteichoic acid (n=24), linked, unsubstituted + 24 UDPglucose ⇌ 24 proton + Stearoyllipoteichoic acid (n=24), linked, glucose substituted + 24 UDP in the cytosol. Stearoyl-lipoteichoic acsd synthesis n=24 linked glucose substituted, no gene assigned. MetaNetX MNXR80536.
- Stearoyllipoteichoic acid (n=24), linked, unsubstituted + 24 UDP-N-acetyl-alpha-D-glucosamine(2-) ⇌ 24 proton + Stearoyllipoteichoic acid (n=24), linked, N-acetyl-D-glucosamine + 24 UDP in the cytosol. stearoyl-lipoteichoic acid synthesis (n=24), linked, N-acetylglucosamine substituted (EC 2.7.8.-), no gene assigned. MetaNetX MNXR67456.
- GDP-L-rhamnose + Nicotinamide adenine dinucleotide phosphate ⇌ GDP-4-oxo-L-rhamnose + proton + Nicotinamide adenine dinucleotide phosphate - reduced in the cytosol. dTDP-6-deoxy-L-mannose:NADP+ 4-oxidoreductase, encoded by rfbD [BN9444_RS02605].
- D-Alanyl-D-alanine + ATP + UDP-N-acetylmuramoyl-L-alanyl-gamma-D-glutamyl-L-lysine ⇌ ADP + proton + hydrogenphosphate + UDP-N-acetylmuramoyl-L-alanyl-gamma-D-glutamyl-L-lysyl-D-alanyl-D-alanine in the cytosol. UDP-N-acetylmuramoyl-L-alanyl-D-glutamyl-L-lysine:alanyl-D-alanine, encoded by BN9444_RS11035.
- proton + Nicotinamide adenine dinucleotide phosphate - reduced + UDP-N-acetyl-3-O-(1-carboxyvinyl)-D-glucosamine → Nicotinamide adenine dinucleotide phosphate + UDP-N-acetylmuramate in the cytosol. UDP-N-acetylenolpyruvoylglucosamine reductase (EC 1.1.1.158), encoded by BN9444_RS02490. MetaNetX MNXR55988.
- L-alanine + ATP + UDP-N-acetylmuramate → ADP + proton + hydrogenphosphate + UDP-N-acetylmuramoyl-L-alanine in the cytosol. UDP-N-acetylmuramoyl-L-alanine synthetase (EC 6.3.2.8), encoded by murC [BN9444_RS11010]. MetaNetX MNXR55986.
- ATP + D-Glutamate + UDP-N-acetylmuramoyl-L-alanine → ADP + proton + hydrogenphosphate + UDP-N-acetylmuramoyl-L-alanyl-D-glutamate in the cytosol. UDP-N-acetylmuramoyl-L-alanyl-D-glutamate synthetase (EC 6.3.2.9), no gene assigned. MetaNetX MNXR5205.
- ATP + L-lysine + UDP-N-acetylmuramoyl-L-alanyl-D-glutamate ⇌ ADP + proton + hydrogenphosphate + UDP-N-acetylmuramoyl-L-alanyl-alpha-D-glutamyl-L-lysine in the cytosol. UDP-N-acetylmuramoyl-L-alanyl-D-glutamate:L-lysine ligase, encoded by BN9444_RS11040.
- meso-2,6-Diaminoheptanedioate + ATP + UDP-N-acetylmuramoyl-L-alanyl-D-glutamate → ADP + proton + hydrogenphosphate + UDP-N-acetylmuramoyl-L-alanyl-D-gamma-glutamyl-meso-2,6-diaminopimelate in the cytosol. UDP-N-acetylmuramoyl-L-alanyl-D-glutamyl-meso-2,6-diaminopimelate synthetase (EC 6.3.2.13), no gene assigned. MetaNetX MNXR5186.
- D-Alanyl-D-alanine + ATP + UDP-N-acetylmuramoyl-L-alanyl-D-gamma-glutamyl-meso-2,6-diaminopimelate → ADP + proton + hydrogenphosphate + UDP-N-acetylmuramoyl-L-alanyl-D-glutamyl-meso-2,6-diaminopimeloyl-D-alanyl-D-alanine in the cytosol. UDP-N-acetylmuramoyl-L-alanyl-D-glutamyl-meso-2,6-diaminopimeloyl-D-alanyl-D-alanine synthetase (EC 6.3.2.15), encoded by BN9444_RS11035. MetaNetX MNXR5251.
- Farnesyl diphosphate + 8 Isopentenyl diphosphate → 8 Diphosphate + Undecaprenyl diphosphate in the cytosol. Undecaprenyl diphosphate synthase (EC 2.5.1.31), no gene assigned. MetaNetX MNXR55990.
- 2-Octaprenyl-6-methoxy-1,4-benzoquinone + S-Adenosyl-L-methionine → 2-Octaprenyl-3-methyl-6-methoxy-1,4-benzoquinone + S-Adenosyl-L-homocysteine + proton in the cytosol. URFGTT (EC 2.1.1.-), encoded by BN9444_RS02150. MetaNetX MNXR56039.

Genes: BN9444_RS07200, BN9444_RS10150, BN9444_RS11040, BN9444_RS05715, glnA, BN9444_RS11325, dacB, BN9444_RS06050, mraY, BN9444_RS04105, glmM, rfbD, BN9444_RS11035, murG, murC, BN9444_RS02490, BN9444_RS08705, BN9444_RS02150

Subsystem: Cell wall biosynthesis